Organism: Digitaria exilis
Source: MapMan bin assignment (PLAZA 5.0)

Genes assigned to this bin (2):
- Dexi7A01G0022130
- Dexi7B01G0022870

MapMan bin: Phytohormone action > gibberellin > modification and degradation > SAM-dependent carboxyl methyltransferase (GAMT)
Identifier: 11.6.3.2
Parent bin: Phytohormone action > gibberellin > modification and degradation
